# RNA processing > pre-mRNA splicing > U2-type-intron-specific major spliceosome > U5 small nuclear ribonucleoprotein particle (snRNP) > protein factor (SNU114/U5-116kDa)

Organism: Gossypium hirsutum
Source: MapMan bin assignment (PLAZA 5.0)

Genes assigned to this bin (4):
- Gohir.D13G227300
- Gohir.A13G222500
- Gohir.D09G095400
- Gohir.A09G095700

Identifier: 16.2.1.4.2
Parent bin: RNA processing > pre-mRNA splicing > U2-type-intron-specific major spliceosome > U5 small nuclear ribonucleoprotein particle (snRNP)
